A KEGG organism pathway
Organism: Acidiphilium cryptum (Prokaryotes > Bacteria > Alphaproteobacteria > Acidiphilium)
Projected from a reference pathway through KEGG orthologs, so not all of it need apply to this organism.

Interactions and regulation (reference wiring, genes placed by orthology)
  Key: -> activation, -| inhibition, => induced expression, =| repressed expression, --- binding, -+- dissociation, ..> indirect effect, -/- lost interaction, ... state change.
  Acry_0001 [dnaA] => Acry_2873 [dnaB]
  Acry_0919 [lon] -| Acry_1449 [ccrM]
  the complex of Acry_0917 [clpP]/Acry_2158 [clpP] + Acry_0918 [clpX] -| Acry_0574 [ctrA]/Acry_1830 [ctrA]
  Acry_0574 [ctrA]/Acry_1830 [ctrA] => Acry_0067 [ftsQ]; Acry_0069 [ftsZ]; Acry_0068 [ftsA]; Acry_0062 [ftsW]; Acry_0063 [murG]; Acry_1449 [ccrM]; Acry_2021 [flp]; Acry_2395 [dgcB]

Genes
  Acry_0919: ATP-dependent proteinase, Serine peptidase, MEROPS family S16 [K01338; EC 3.4.21.53]
  Acry_0917: ATP-dependent Clp protease proteolytic subunit ClpP [K01358; EC 3.4.21.92]
  Acry_2158: ATP-dependent Clp protease proteolytic subunit ClpP [K01358; EC 3.4.21.92]
  Acry_0001: chromosomal replication initiator protein DnaA [K02313]
  Acry_2873: primary replicative DNA helicase [K02314; EC 5.6.2.3]
  Acry_0063: UDP-N-acetylglucosamine--N-acetylmuramyl-(pentapeptide) pyrophosphoryl-undecaprenol N-acetylglucosamine transferase [K02563; EC 2.4.1.227]
  Acry_2021: Flp/Fap pilin component [K02651]
  Acry_0069: cell division protein FtsZ [K03531]
  Acry_0918: ATP-dependent Clp protease, ATP-binding subunit ClpX [K03544]
  Acry_0062: cell cycle protein [K03588; EC 2.4.99.28]
  Acry_0067: Polypeptide-transport-associated domain protein, FtsQ-type [K03589]
  Acry_0068: cell division protein FtsA [K03590]
  Acry_2558: site-2 protease, Metallo peptidase, MEROPS family M50B [K11749; EC 3.4.24.-]
  Acry_1449: DNA methylase N-4/N-6 domain protein [K13581; EC 2.1.1.72]
  Acry_0574: two component transcriptional regulator, winged helix family [K13584]
  Acry_1830: two component transcriptional regulator, winged helix family [K13584]
  Acry_2395: diguanylate cyclase [K13590; EC 2.7.7.65]

The pathway described above: Cell cycle - Caulobacter - Acidiphilium cryptum
KEGG pathway acr04112
Class: Cellular Processes > Cell growth and death
